N(7)-methylguanine-tRNA biosynthesis in Corynebacterium lizhenjunii

Class: tRNA modification. Proteins placed by automatic annotation (unreviewed entries).

Member: tRNA (guanine(46)-N(7))-methyltransferase (EC 2.1.1.33). Genes: trmB (G7Y31_10945, A0A7T0KET4)
  guanosine(46) in tRNA + S-adenosyl-L-methionine = N(7)-methylguanosine(46) in tRNA + S-adenosyl-L-homocysteine [RHEA:42708]
